Peptidyl-diphthamide biosynthesis in Salmo salar

Class: Protein modification. Proteins placed by automatic annotation (unreviewed entries).

Member: diphthine--ammonia ligase (EC 6.3.1.14). Genes: dph6 (A0A1S3RA83)
  diphthine-[translation elongation factor 2] + NH4(+) + ATP = diphthamide-[translation elongation factor 2] + AMP + diphosphate + H(+) [RHEA:19753]
Member: 2-(3-amino-3-carboxypropyl)histidine synthase (EC 2.5.1.108). Genes: dph1 (A0A1S3NSZ1)
  L-histidyl-[translation elongation factor 2] + S-adenosyl-L-methionine = 2-[(3S)-amino-3-carboxypropyl]-L-histidyl-[translation elongation factor 2] + S-methyl-5'-thioadenosine + H(+) [RHEA:36783]
Member: diphthine methyl ester synthase (EC 2.1.1.314). Genes: dph5 (A0A1S3T4G0)
  2-[(3S)-amino-3-carboxypropyl]-L-histidyl-[translation elongation factor 2] + 4 S-adenosyl-L-methionine = diphthine methyl ester-[translation elongation factor 2] + 4 S-adenosyl-L-homocysteine + 3 H(+) [RHEA:42652]
Other members. Genes: dph2l (B5DG09), dph2 (A0ACM8QH10)
